Menaquinone biosynthesis in Sulfurovum lithotrophicum

Class: Quinol/quinone metabolism. Proteins placed by automatic annotation (unreviewed entries).

Sub-pathway: menaquinol from 1,4-dihydroxy-2-naphthoate
Step 2 of 2: demethylmenaquinone methyltransferase (EC 2.1.1.163). Genes: menG (YH65_02160, A0A7U4RQ01)
  a 2-demethylmenaquinol + S-adenosyl-L-methionine = a menaquinol + S-adenosyl-L-homocysteine + H(+) [RHEA:42640]

Not placed at a step:
Member: aminodeoxyfutalosine synthase (EC 2.5.1.120). Genes: mqnE (YH65_08455, A0A7U4RR28)
  3-[(1-carboxyvinyl)-oxy]benzoate + S-adenosyl-L-methionine + H2O = 6-amino-6-deoxyfutalosine + hydrogencarbonate + L-methionine + H(+) [RHEA:33075]
Member: cyclic dehypoxanthinyl futalosine synthase (EC 1.21.98.1). Genes: mqnC (YH65_02485, A0A7U4M2Z5)
  dehypoxanthine futalosine + S-adenosyl-L-methionine = cyclic dehypoxanthinylfutalosinate + 5'-deoxyadenosine + L-methionine + H(+) [RHEA:33083]
Member: 5,8-dihydroxy-2-naphthoate synthase (EC 4.1.99.29). Genes: mqnD (YH65_10265, A0A7U4M2L1)
  cyclic dehypoxanthinylfutalosinate = 1,4-dihydroxy-6-naphthoate + dihydroxyacetone [RHEA:33087]
Member: chorismate dehydratase (EC 4.2.1.151). Genes: mqnA (YH65_01075, A0A7U4RPU1)
  chorismate = 3-[(1-carboxyvinyl)-oxy]benzoate + H2O [RHEA:40051]
